Organism: Planktothrix rubescens CCAP 1459/22. Proteins placed by automatic annotation (unreviewed entries).

Sub-pathway: UMP from uracil
Step 1 of 1: uracil phosphoribosyltransferase (EC 2.4.2.9). Genes: upp (PLAN_150098, A0A6J7ZEN1), upp (PLAN_40910, A0A6J7ZKY1)
  UMP + diphosphate = 5-phospho-alpha-D-ribose 1-diphosphate + uracil [RHEA:13017]

Pathway: UMP biosynthesis via salvage pathway (pyrimidine metabolism) in Planktothrix rubescens CCAP 1459/22.
